Poly-(R)-3-hydroxybutanoate biosynthesis in Paenisporosarcina antarctica

Class: Biopolymer metabolism. Proteins placed by automatic annotation (unreviewed entries).

Other members. Genes: phaC (E2636_08785, A0A4P6ZY38)
